Phosphatidylglycerol biosynthesis in Acinetobacter schindleri NIPH 900

Class: Phospholipid metabolism. Proteins placed by automatic annotation (unreviewed entries).

Sub-pathway: phosphatidylglycerol from CDP-diacylglycerol
Step 2 of 2: phosphatidylglycerophosphatase (EC 3.1.3.27). Genes: F965_01370 (N8XWP9)
  a 1,2-diacyl-sn-glycero-3-phospho-(1'-sn-glycero-3'-phosphate) + H2O = a 1,2-diacyl-sn-glycero-3-phospho-(1'-sn-glycerol) + phosphate [RHEA:33751]
